Protein modification > S-nitrosylation
Glycine max, MapMan bin assignment (PLAZA 5.0)

Identifier: 18.7
Parent bin: Protein modification
Child terms with annotated genes: Protein modification > S-nitrosylation > S-nitrosoglutathione reductase (GSNOR) (3); Protein modification > S-nitrosylation > protein-S-nitrosothiol reductase (TRX5) (7)

Protein modification > S-nitrosylation > S-nitrosoglutathione reductase (GSNOR) (3):
- LOC100793008 (alcohol dehydrogenase class-3)
- LOC100816775 (alcohol dehydrogenase class-3-like)
- LOC100499743 (alcohol dehydrogenase class-3)

Protein modification > S-nitrosylation > protein-S-nitrosothiol reductase (TRX5) (7):
- LOC100127412 (thioredoxin h1)
- LOC100306506 (uncharacterized LOC100306506)
- LOC100499701 (uncharacterized LOC100499701)
- LOC100499871 (thioredoxin-like superfamily protein)
- LOC100499879 (thioredoxin H-type)
- LOC100500609 (thioredoxin H-type 1)
- LOC100803391 (thioredoxin H2)
